# Tryptophan metabolism - Artibeus jamaicensis (Jamaican fruit-eating bat)
KEGG pathway ajm00380
Organism: Artibeus jamaicensis (Jamaican fruit-eating bat) (Eukaryotes > Animals > Mammals > Chiroptera)
Genes are placed on KEGG's reference pathway by orthology. The organism may not use every step.
Class: Metabolism > Amino acid metabolism

Tryptophan metabolism, tryptophan => kynurenine => 2-aminomuconate (module M00038, complete in this genome)
Step 1: L-Tryptophan => L-Formylkynurenine. L-Tryptophan + Oxygen <=> L-Formylkynurenine (R00678, EC 1.13.11.11, 1.13.11.52). Catalysed by tryptophan 2,3-dioxygenase: TDO2 (119034626); indoleamine 2,3-dioxygenase: IDO2 (119064992), IDO1 (119065052).
Step 2: L-Formylkynurenine => L-Kynurenine. L-Formylkynurenine + H2O <=> Formate + L-Kynurenine (R01959, EC 3.5.1.9). Catalysed by arylformamidase: AFMID (119058498).
Step 3: L-Kynurenine => 3-Hydroxy-L-kynurenine. L-Kynurenine + Oxygen + NADPH + H+ <=> 3-Hydroxy-L-kynurenine + NADP+ + H2O (R01960, EC 1.14.13.9). Catalysed by kynurenine 3-monooxygenase: KMO (119035953).
Step 4: 3-Hydroxy-L-kynurenine => 3-Hydroxyanthranilate. 3-Hydroxy-L-kynurenine + H2O <=> 3-Hydroxyanthranilate + L-Alanine (R02668, EC 3.7.1.3). Catalysed by kynureninase: KYNU (119047583).
Step 5: 3-Hydroxyanthranilate => 2-Amino-3-carboxymuconate semialdehyde. 3-Hydroxyanthranilate + Oxygen <=> 2-Amino-3-carboxymuconate semialdehyde (R02665, EC 1.13.11.6). Catalysed by 3-hydroxyanthranilate 3,4-dioxygenase: HAAO (119061535).
Step 6: 2-Amino-3-carboxymuconate semialdehyde => 2-Aminomuconate semialdehyde. 2-Amino-3-carboxymuconate semialdehyde <=> 2-Aminomuconate semialdehyde + CO2 (R04323, EC 4.1.1.45). Catalysed by aminocarboxymuconate-semialdehyde decarboxylase: ACMSD (119065256).
Step 7: 2-Aminomuconate semialdehyde => 2-Aminomuconate. 2-Aminomuconate semialdehyde + NAD+ + H2O <=> 2-Aminomuconate + H+ + NADH (R03889, EC 1.2.1.32). Catalysed by aminomuconate-semialdehyde dehydrogenase: ALDH8A1 (119062158).

Melatonin biosynthesis, animals, tryptophan => serotonin => melatonin (module M00037, complete in this genome)
Step 1: L-Tryptophan => 5-Hydroxy-L-tryptophan. Tetrahydrobiopterin + L-Tryptophan + Oxygen <=> 5-Hydroxy-L-tryptophan + Dihydrobiopterin + H2O (R01814, EC 1.14.16.4). Catalysed by tryptophan 5-monooxygenase: TPH1 (119053091), TPH2 (119055866).
Step 2: 5-Hydroxy-L-tryptophan => Serotonin. 5-Hydroxy-L-tryptophan <=> Serotonin + CO2 (R02701, EC 4.1.1.28). Catalysed by aromatic-L-amino-acid/L-tryptophan decarboxylase: DDC (119057328).
Step 3: Serotonin => N-Acetylserotonin. Acetyl-CoA + Serotonin <=> CoA + N-Acetylserotonin (R02911, EC 2.3.1.87). Catalysed by arylalkylamine N-acetyltransferase: AANAT (119058577).
Step 4: N-Acetylserotonin => Melatonin. S-Adenosyl-L-methionine + N-Acetylserotonin <=> S-Adenosyl-L-homocysteine + Melatonin (R03130, EC 2.1.1.4). Catalysed by acetylserotonin O-methyltransferase: ASMT (119045533).

Further reactions
  L-Tryptophan => Tryptamine. L-Tryptophan <=> Tryptamine + CO2 (R00685, EC 4.1.1.105, 4.1.1.28). Catalysed by aromatic-L-amino-acid/L-tryptophan decarboxylase: DDC.
  3-Hydroxyanthranilate => Cinnavalininate. 2 3-Hydroxyanthranilate + 4 Oxygen <=> Cinnavalininate + 2 Superoxide + 2 Hydrogen peroxide + 2 H+ (R02670, EC 1.11.1.6). Catalysed by catalase: CAT (119036439), 119038696, 119053339.
  Indole-3-acetaldehyde => Indole-3-acetate. Indole-3-acetaldehyde + NAD+ + H2O <=> Indole-3-acetate + NADH + H+ (R02678, EC 1.2.1.3). Catalysed by aldehyde dehydrogenase (NAD+): ALDH2 (119040455), ALDH1B1 (119045915), ALDH16A1 (119046009), 119046193, 119053672, 119054297, ALDH3A2 (119064287); aldehyde dehydrogenase family 9 member A1: ALDH9A1 (119065427); aldehyde dehydrogenase family 7 member A1: ALDH7A1 (119044019).
  L-Tryptophan => Indolepyruvate. L-Tryptophan + H2O + Oxygen <=> Indolepyruvate + Ammonia + Hydrogen peroxide (R00677, EC 1.4.3.2). Catalysed by L-amino-acid oxidase: IL4I1 (119050609), 119052159.
  L-Formylkynurenine => Formylanthranilate. L-Formylkynurenine + H2O <=> Formylanthranilate + L-Alanine (R03936, EC 3.7.1.3). Catalysed by kynureninase: KYNU.
  Formylanthranilate => Anthranilate. Formylanthranilate + H2O <=> Formate + Anthranilate (R00988, EC 3.5.1.9). Catalysed by arylformamidase: AFMID.
  L-Kynurenine => Anthranilate. L-Kynurenine + H2O <=> Anthranilate + L-Alanine (R00987, EC 3.7.1.3). Catalysed by kynureninase: KYNU.
  L-Kynurenine => 4-(2-Aminophenyl)-2,4-dioxobutanoate. L-Kynurenine + 2-Oxoglutarate <=> 4-(2-Aminophenyl)-2,4-dioxobutanoate + L-Glutamate (R01956, EC 2.6.1.7). Catalysed by kynurenine---oxoglutarate transaminase / cysteine-S-conjugate beta-lyase / glutamine---phenylpyruvate transaminase: KYAT3 (119042749), KYAT1 (119051024); kynurenine/2-aminoadipate aminotransferase: AADAT (119056569).
  3-Hydroxy-L-kynurenine => 4-(2-Amino-3-hydroxyphenyl)-2,4-dioxobutanoate. 3-Hydroxy-L-kynurenine + 2-Oxoglutarate <=> 4-(2-Amino-3-hydroxyphenyl)-2,4-dioxobutanoate + L-Glutamate (R04171, EC 2.6.1.7). Catalysed by kynurenine---oxoglutarate transaminase / cysteine-S-conjugate beta-lyase / glutamine---phenylpyruvate transaminase: KYAT3, KYAT1; kynurenine/2-aminoadipate aminotransferase: AADAT.
  3-Hydroxykynurenamine => 4,8-Dihydroxyquinoline. 3-Hydroxykynurenamine + Oxygen <=> 4,8-Dihydroxyquinoline + Ammonia + Hydrogen peroxide (R04907, EC 1.4.3.4). Catalysed by monoamine oxidase: MAOB (119042157), MAOA (119042158).
  2-Oxoadipate => Glutaryl-CoA. 2-Oxoadipate + CoA + NAD+ <=> Glutaryl-CoA + CO2 + NADH + H+ (R01933, EC 1.2.1.-). Catalysed by dihydrolipoyl dehydrogenase: DLD (119054882); 2-oxoglutarate dehydrogenase E2 component (dihydrolipoamide succinyltransferase): DLST (119036486); 2-oxoadipate dehydrogenase E1 component: DHTKD1 (119056684).
  Glutaryl-CoA => Crotonoyl-CoA. Glutaryl-CoA + Electron-transferring flavoprotein <=> Crotonoyl-CoA + Reduced electron-transferring flavoprotein + CO2 (R02488, EC 1.3.8.6). Catalysed by glutaryl-CoA dehydrogenase: 119048183, GCDH (119049660).
  Crotonoyl-CoA => (S)-3-Hydroxybutanoyl-CoA. (S)-3-Hydroxybutanoyl-CoA <=> Crotonoyl-CoA + H2O (R03026, EC 4.2.1.17). Catalysed by enoyl-CoA hydratase: ECHS1 (119059533); enoyl-CoA hydratase / 3-hydroxyacyl-CoA dehydrogenase / 3,2-trans-enoyl-CoA isomerase: EHHADH (119038747); enoyl-CoA hydratase / long-chain 3-hydroxyacyl-CoA dehydrogenase: HADHA (119050402).
  (S)-3-Hydroxybutanoyl-CoA => Acetoacetyl-CoA. (S)-3-Hydroxybutanoyl-CoA + NAD+ <=> Acetoacetyl-CoA + NADH + H+ (R01975, EC 1.1.1.35). Catalysed by 3-hydroxyacyl-CoA dehydrogenase: HADH (119061439); enoyl-CoA hydratase / 3-hydroxyacyl-CoA dehydrogenase / 3,2-trans-enoyl-CoA isomerase: EHHADH.
  Acetoacetyl-CoA => Acetyl-CoA. 2 Acetyl-CoA <=> CoA + Acetoacetyl-CoA (R00238, EC 2.3.1.9). Catalysed by acetyl-CoA C-acetyltransferase: ACAT2 (119034913), ACAT1 (119064170).
  5-Hydroxy-L-tryptophan => 5-Hydroxy-N-formylkynurenine. 5-Hydroxy-L-tryptophan + Oxygen <=> 5-Hydroxy-N-formylkynurenine (R02702, EC 1.13.11.52). Catalysed by indoleamine 2,3-dioxygenase: IDO2, IDO1.
  5-Hydroxy-N-formylkynurenine => 5-Hydroxykynurenine. 5-Hydroxy-N-formylkynurenine + H2O <=> 5-Hydroxykynurenine + Formate (R04911, EC 3.5.1.9). Catalysed by arylformamidase: AFMID.
  5-Hydroxykynurenine => 5-Hydroxykynurenamine. 5-Hydroxykynurenamine + CO2 <=> 5-Hydroxykynurenine (R04909, EC 4.1.1.28). Catalysed by aromatic-L-amino-acid/L-tryptophan decarboxylase: DDC.
  5-Hydroxykynurenamine => 4,6-Dihydroxyquinoline. 5-Hydroxykynurenamine + H2O + Oxygen <=> 4,6-Dihydroxyquinoline + Ammonia + Hydrogen peroxide + H2O (R04908, EC 1.4.3.4). Catalysed by monoamine oxidase: MAOB, MAOA.
  Serotonin => 5-Hydroxyindoleacetaldehyde. Serotonin + H2O + Oxygen <=> 5-Hydroxyindoleacetaldehyde + Ammonia + Hydrogen peroxide (R02908, EC 1.4.3.4). Catalysed by monoamine oxidase: MAOB, MAOA.
  5-Hydroxyindoleacetaldehyde => 5-Hydroxyindoleacetate. 5-Hydroxyindoleacetaldehyde + NAD+ + H2O <=> 5-Hydroxyindoleacetate + H+ + NADH (R04903, EC 1.2.1.3). Catalysed by aldehyde dehydrogenase (NAD+): ALDH2, ALDH1B1, ALDH16A1, 119046193, 119053672, 119054297, ALDH3A2; aldehyde dehydrogenase family 9 member A1: ALDH9A1; aldehyde dehydrogenase family 7 member A1: ALDH7A1.
  5-Hydroxyindoleacetate => 5-Methoxyindoleacetate. S-Adenosyl-L-methionine + 5-Hydroxyindoleacetate <=> S-Adenosyl-L-homocysteine + 5-Methoxyindoleacetate (R04905, EC 2.1.1.4). Catalysed by acetylserotonin O-methyltransferase: ASMT.
  5-Hydroxyindoleacetaldehyde => 5-Hydroxyindoleacetate. 5-Hydroxyindoleacetaldehyde + Oxygen + H2O <=> 5-Hydroxyindoleacetate + Hydrogen peroxide (R04904, EC 1.2.3.1). Catalysed by aldehyde oxidase: AOX1 (119065501), 119065518.
  Serotonin => Formyl-5-hydroxykynurenamine. Serotonin + Oxygen <=> Formyl-5-hydroxykynurenamine (R02909, EC 1.13.11.52). Catalysed by indoleamine 2,3-dioxygenase: IDO2, IDO1.
  Melatonin => Formyl-N-acetyl-5-methoxykynurenamine. Melatonin + Oxygen <=> Formyl-N-acetyl-5-methoxykynurenamine (R03628, EC 1.13.11.52). Catalysed by indoleamine 2,3-dioxygenase: IDO2, IDO1.
  Melatonin => 6-Hydroxymelatonin. Melatonin + [Reduced NADPH---hemoprotein reductase] + Oxygen <=> 6-Hydroxymelatonin + [Oxidized NADPH---hemoprotein reductase] + H2O (R03629, EC 1.14.14.1). Catalysed by cytochrome P450 family 1 subfamily A1: 119041322, 119041329; cytochrome P450 family 1 subfamily A2: 119046569; cytochrome P450 family 1 subfamily B1: 119063849.
  Tryptamine => Indole-3-acetaldehyde. Tryptamine + H2O + Oxygen <=> Indole-3-acetaldehyde + Ammonia + Hydrogen peroxide (R02173, EC 1.4.3.22, 1.4.3.4). Catalysed by monoamine oxidase: MAOB, MAOA; diamine oxidase: AOC1 (119039221).

Modules complete in this genome
  Melatonin biosynthesis, animals, tryptophan => serotonin => melatonin (M00037)
  Tryptophan metabolism, tryptophan => kynurenine => 2-aminomuconate (M00038)
  NAD biosynthesis, tryptophan => quinolinate => NAD (M00912)
